EMBL GEMs Citreimonas salinaria DSM 26880: Glycerophospholipid metabolism
Organism: Citreimonas salinaria DSM 26880
114 reactions and 22 genes.
The model file names no subsystems; reactions are grouped by the subsystem or pathway that their identifiers have in BiGG, VMH, KEGG or MetaCyc, so a group may be only a fragment of its pathway.

reaction | equation | compartment | EC | gene rule | PMID
Acyl-(acyl carrier protein):phosphate acyltransferase (C12:0) | Dodecanoyl-ACP (n-C12:0ACP) + H+ + Phosphate → Acyl carrier protein + Dodecanoly-phosphate (n-C12:0) | cytosol | - | WP_089883798.1 or (WP_089880186.1 and WP_089883798.1) | -
Acyl-phosphate:glycerol-3-phosphate acyltransferase (C12:0) | Dodecanoly-phosphate (n-C12:0) + Glycerol 3-phosphate → 1-dodecanoyl-sn-glycerol 3-phosphate + H+ + Phosphate | cytosol | - | WP_089881061.1 | -
1-tetradecanoyl-sn-glycerol 3-phosphate O-acyltransferase (n-C12:0) | 1-dodecanoyl-sn-glycerol 3-phosphate + Dodecanoyl-ACP (n-C12:0ACP) → Acyl carrier protein + 1,2-didodecanoyl-sn-glycerol 3-phosphate | cytosol | 2.3.1.51 | - | -
CDP-diacylglycerol synthetase (n-C12:0) | CTP + H+ + 1,2-didodecanoyl-sn-glycerol 3-phosphate → CDP-1,2-didodecanoylglycerol + Diphosphate | cytosol | 2.7.7.41 | WP_089879570.1 | -
Phosphatidylglycerol synthase (n-C12:0) | CDP-1,2-didodecanoylglycerol + Glycerol 3-phosphate → CMP + H+ + Phosphatidylglycerophosphate (didodecanoyl, n-C12:0) | cytosol | 2.7.8.5 | WP_089877677.1 | -
Phosphatidylglycerol phosphate phosphatase (n-C14:0) | H2O + Phosphatidylglycerophosphate (didodecanoyl, n-C12:0) → Phosphatidylglycerol (didodecanoyl, n-C12:0) + Phosphate | cytosol | 3.1.3.27 | WP_089879283.1 | -
Acylphosphatase (C12:0) | Dodecanoly-phosphate (n-C12:0) + H2O → Dodecanoate (n-C12:0) + 2 H+ + Phosphate | cytosol | - | WP_089883225.1 | -
2-acyl-glycerophospho-ethanolamine acyltransferase (n-C12:0) | 2-Acyl-sn-glycero-3-phosphoethanolamine (n-C12:0) + ATP + Dodecanoate (n-C12:0) → AMP + Phosphatidylethanolamine (didodecanoyl, n-C12:0) + Diphosphate | cytosol | - | - | -
Acyl-(acyl carrier protein):phosphate acyltransferase (C14:0) | H+ + Myristoyl-ACP (n-C14:0ACP) + Phosphate → Acyl carrier protein + Tetradecanoyl-phosphate (n-C14:0) | cytosol | - | WP_089883798.1 or (WP_089880186.1 and WP_089883798.1) | -
Acyl-phosphate:glycerol-3-phosphate acyltransferase (C14:0) | Glycerol 3-phosphate + Tetradecanoyl-phosphate (n-C14:0) → 1-tetradecanoyl-sn-glycerol 3-phosphate + H+ + Phosphate | cytosol | - | WP_089881061.1 | -
1-tetradecanoyl-sn-glycerol 3-phosphate O-acyltransferase (n-C14:0) | 1-tetradecanoyl-sn-glycerol 3-phosphate + Myristoyl-ACP (n-C14:0ACP) → Acyl carrier protein + 1,2-ditetradecanoyl-sn-glycerol 3-phosphate | cytosol | 2.3.1.51 | - | -
CDP-diacylglycerol synthetase (n-C14:0) | CTP + H+ + 1,2-ditetradecanoyl-sn-glycerol 3-phosphate → CDP-1,2-ditetradecanoylglycerol + Diphosphate | cytosol | 2.7.7.41 | WP_089879570.1 | -
Phosphatidylglycerol synthase (n-C14:0) | CDP-1,2-ditetradecanoylglycerol + Glycerol 3-phosphate → CMP + H+ + Phosphatidylglycerophosphate (ditetradecanoyl, n-C14:0) | cytosol | - | WP_089877677.1 | -
Phosphatidylglycerol phosphate phosphatase (n-C14:0) | H2O + Phosphatidylglycerophosphate (ditetradecanoyl, n-C14:0) → Phosphatidylglycerol (ditetradecanoyl, n-C14:0) + Phosphate | cytosol | - | - | -
Acylphosphatase (C14:0) | H2O + Tetradecanoyl-phosphate (n-C14:0) → 2 H+ + Phosphate + Tetradecanoate (n-C14:0) | cytosol | - | WP_089883225.1 | -
2-acyl-glycerophospho-ethanolamine acyltransferase (n-C14:0) | 2-Acyl-sn-glycero-3-phosphoethanolamine (n-C14:0) + ATP + Tetradecanoate (n-C14:0) → AMP + Phosphatidylethanolamine (ditetradecanoyl, n-C14:0) + Diphosphate | cytosol | - | - | -
Acyl-(acyl carrier protein):phosphate acyltransferase (C14:1) | H+ + Phosphate + Cis-tetradec-7-enoyl-[acyl-carrier protein] (n-C14:1) → Acyl carrier protein + Tetradecanoyl-phosphate (n-C14:1) | cytosol | - | WP_089883798.1 or (WP_089880186.1 and WP_089883798.1) | -
Acyl-phosphate:glycerol-3-phosphate acyltransferase (C14:1) | Glycerol 3-phosphate + Tetradecanoyl-phosphate (n-C14:1) → 1-tetradec-7-enoyl-sn-glycerol 3-phosphate + H+ + Phosphate | cytosol | - | WP_089881061.1 | -
1-tetradec-7-enoyl-sn-glycerol 3-phosphate O-acyltransferase (n-C14:1) | 1-tetradec-7-enoyl-sn-glycerol 3-phosphate + Cis-tetradec-7-enoyl-[acyl-carrier protein] (n-C14:1) → Acyl carrier protein + 1,2-ditetradec-7-enoyl-sn-glycerol 3-phosphate | cytosol | 2.3.1.51 | - | -
CDP-diacylglycerol synthetase (n-C14:1) | CTP + H+ + 1,2-ditetradec-7-enoyl-sn-glycerol 3-phosphate → CDP-1,2-ditetradec-7-enoylglycerol + Diphosphate | cytosol | 2.7.7.41 | WP_089879570.1 | -
Phosphatidylglycerol synthase (n-C14:1) | CDP-1,2-ditetradec-7-enoylglycerol + Glycerol 3-phosphate → CMP + H+ + Phosphatidylglycerophosphate (ditetradec-7-enoyl, n-C14:1) | cytosol | - | WP_089877677.1 | -
Phosphatidylglycerol phosphate phosphatase (n-C14:1) | H2O + Phosphatidylglycerophosphate (ditetradec-7-enoyl, n-C14:1) → Phosphatidylglycerol (ditetradec-7-enoyl, n-C14:1) + Phosphate | cytosol | - | - | -
Acylphosphatase (C14:1) | H2O + Tetradecanoyl-phosphate (n-C14:1) → 2 H+ + Phosphate + Tetradecenoate (n-C14:1) | cytosol | - | WP_089883225.1 | -
2-acyl-glycerophospho-ethanolamine acyltransferase (n-C14:1) | 2-Acyl-sn-glycero-3-phosphoethanolamine (n-C14:1) + ATP + Tetradecenoate (n-C14:1) → AMP + Phosphatidylethanolamine (ditetradec-7-enoyl, n-C14:1) + Diphosphate | cytosol | - | - | -
Acyl-(acyl carrier protein):phosphate acyltransferase (C16:0) | H+ + Palmitoyl-ACP (n-C16:0ACP) + Phosphate → Acyl carrier protein + Hexadecanoyl-phosphate (n-C16:0) | cytosol | - | WP_089883798.1 or (WP_089880186.1 and WP_089883798.1) | -
Acyl-phosphate:glycerol-3-phosphate acyltransferase (C16:0) | Glycerol 3-phosphate + Hexadecanoyl-phosphate (n-C16:0) → 1-hexadecanoyl-sn-glycerol 3-phosphate + H+ + Phosphate | cytosol | - | WP_089881061.1 | -
1-hexadecanoyl-sn-glycerol 3-phosphate O-acyltransferase (n-C16:0) | 1-hexadecanoyl-sn-glycerol 3-phosphate + Palmitoyl-ACP (n-C16:0ACP) → Acyl carrier protein + 1,2-dihexadecanoyl-sn-glycerol 3-phosphate | cytosol | 2.3.1.51 | WP_089883255.1 | -
CDP-diacylglycerol synthetase (n-C16:0) | CTP + H+ + 1,2-dihexadecanoyl-sn-glycerol 3-phosphate → CDP-1,2-dihexadecanoylglycerol + Diphosphate | cytosol | 2.7.7.41 | WP_089879570.1 | -
Phosphatidylglycerol synthase (n-C16:0) | CDP-1,2-dihexadecanoylglycerol + Glycerol 3-phosphate → CMP + H+ + Phosphatidylglycerophosphate (dihexadecanoyl, n-C16:0) | cytosol | 2.7.8.5 | WP_089877677.1 | -
Phosphatidylglycerol phosphate phosphatase (n-C16:0) | H2O + Phosphatidylglycerophosphate (dihexadecanoyl, n-C16:0) → Phosphatidylglycerol (dihexadecanoyl, n-C16:0) + Phosphate | cytosol | 3.1.3.27 | WP_089879283.1 | -
Phosphatidylserine syntase (n-C16:0) | CDP-1,2-dihexadecanoylglycerol + L-Serine → CMP + H+ + Phosphatidylserine (dihexadecanoyl, n-C16:0) | cytosol | 2.7.8.8 | WP_089879926.1 | -
Phosphatidylserine decarboxylase (n-C16:0) | H+ + Phosphatidylserine (dihexadecanoyl, n-C16:0) → CO2 + Phosphatidylethanolamine (dihexadecanoyl, n-C16:0) | cytosol | 4.1.1.65 | WP_089879929.1 | -
Acylphosphatase (C16:0) | H2O + Hexadecanoyl-phosphate (n-C16:0) → 2 H+ + Hexadecanoate (n-C16:0) + Phosphate | cytosol | - | WP_089883225.1 | -
Acyl-(acyl carrier protein):phosphate acyltransferase (C16:1) | H+ + Cis-hexadec-9-enoyl-[acyl-carrier protein] (n-C16:1) + Phosphate → Acyl carrier protein + Hexadecanoyl-phosphate (n-C16:1) | cytosol | - | WP_089883798.1 or (WP_089880186.1 and WP_089883798.1) | -
Acyl-phosphate:glycerol-3-phosphate acyltransferase (C16:1) | Glycerol 3-phosphate + Hexadecanoyl-phosphate (n-C16:1) → 1-hexadec-9-enoyl-sn-glycerol 3-phosphate + H+ + Phosphate | cytosol | - | WP_089881061.1 | -
1-hexadec-7-enoyl-sn-glycerol 3-phosphate O-acyltransferase (n-C16:1) | 1-hexadec-9-enoyl-sn-glycerol 3-phosphate + Cis-hexadec-9-enoyl-[acyl-carrier protein] (n-C16:1) → Acyl carrier protein + 1,2-dihexadec-9-enoyl-sn-glycerol 3-phosphate | cytosol | 2.3.1.51 | - | -
CDP-diacylglycerol synthetase (n-C16:1) | CTP + H+ + 1,2-dihexadec-9-enoyl-sn-glycerol 3-phosphate → CDP-1,2-dihexadec-9-enoylglycerol + Diphosphate | cytosol | 2.7.7.41 | WP_089879570.1 | -
Phosphatidylglycerol synthase (n-C16:1) | CDP-1,2-dihexadec-9-enoylglycerol + Glycerol 3-phosphate → CMP + H+ + Phosphatidylglycerophosphate (dihexadec-9-enoyl, n-C16:1) | cytosol | 2.7.8.5 | WP_089877677.1 | -
Phosphatidylglycerol phosphate phosphatase (n-C16:1) | H2O + Phosphatidylglycerophosphate (dihexadec-9-enoyl, n-C16:1) → Phosphatidylglycerol (dihexadec-9-enoyl, n-C16:1) + Phosphate | cytosol | 3.1.3.27 | WP_089879283.1 | -
Acylphosphatase (C16:1) | H2O + Hexadecanoyl-phosphate (n-C16:1) → 2 H+ + Hexadecenoate (n-C16:1) + Phosphate | cytosol | - | WP_089883225.1 | -
2-acyl-glycerophospho-ethanolamine acyltransferase (n-C16:1) | 2-Acyl-sn-glycero-3-phosphoethanolamine (n-C16:1) + ATP + Hexadecenoate (n-C16:1) → AMP + Phosphatidylethanolamine (dihexadec-9enoyl, n-C16:1) + Diphosphate | cytosol | - | - | -
Acyl-(acyl carrier protein):phosphate acyltransferase (C18:0) | H+ + Octadecanoyl-ACP (n-C18:0ACP) + Phosphate → Acyl carrier protein + Octadecanoyl-phosphate (n-C18:0) | cytosol | - | WP_089883798.1 or (WP_089880186.1 and WP_089883798.1) | -
Acyl-phosphate:glycerol-3-phosphate acyltransferase (C18:0) | Glycerol 3-phosphate + Octadecanoyl-phosphate (n-C18:0) → 1-octadecanoyl-sn-glycerol 3-phosphate + H+ + Phosphate | cytosol | - | WP_089881061.1 | -
1-octadecanoyl-sn-glycerol 3-phosphate O-acyltransferase (n-C18:0) | 1-octadecanoyl-sn-glycerol 3-phosphate + Octadecanoyl-ACP (n-C18:0ACP) → Acyl carrier protein + 1,2-dioctadecanoyl-sn-glycerol 3-phosphate | cytosol | 2.3.1.51 | - | -
CDP-diacylglycerol synthetase (n-C18:0) | CTP + H+ + 1,2-dioctadecanoyl-sn-glycerol 3-phosphate → CDP-1,2-dioctadecanoylglycerol + Diphosphate | cytosol | 2.7.7.41 | WP_089879570.1 | -
Phosphatidylglycerol synthase (n-C18:0) | CDP-1,2-dioctadecanoylglycerol + Glycerol 3-phosphate → CMP + H+ + Phosphatidylglycerophosphate (dioctadecanoyl, n-C18:0) | cytosol | 2.7.8.5 | WP_089877677.1 | -
Phosphatidylglycerol phosphate phosphatase (n-C18:0) | H2O + Phosphatidylglycerophosphate (dioctadecanoyl, n-C18:0) → Phosphatidylglycerol (dioctadecanoyl, n-C18:0) + Phosphate | cytosol | 3.1.3.27 | WP_089879283.1 | -
Phosphatidylserine syntase (n-C18:0) | CDP-1,2-dioctadecanoylglycerol + L-Serine → CMP + H+ + Phosphatidylserine (dioctadecanoyl, n-C18:0) | cytosol | 2.7.8.8 | WP_089879926.1 | -
Phosphatidylserine decarboxylase (n-C18:0) | H+ + Phosphatidylserine (dioctadecanoyl, n-C18:0) → CO2 + Phosphatidylethanolamine (dioctadecanoyl, n-C18:0) | cytosol | 4.1.1.65 | WP_089879929.1 | -
Acylphosphatase (C18:0) | H2O + Octadecanoyl-phosphate (n-C18:0) → 2 H+ + Octadecanoate (n-C18:0) + Phosphate | cytosol | - | WP_089883225.1 | -
Acyl-(acyl carrier protein):phosphate acyltransferase (C18:1) | H+ + Cis-octadec-11-enoyl-[acyl-carrier protein] (n-C18:1) + Phosphate → Acyl carrier protein + Octadecanoyl-phosphate (n-C18:1) | cytosol | - | WP_089883798.1 or (WP_089880186.1 and WP_089883798.1) | -
Acyl-phosphate:glycerol-3-phosphate acyltransferase (C18:1) | Glycerol 3-phosphate + Octadecanoyl-phosphate (n-C18:1) → 1-octadec-11-enoyl-sn-glycerol 3-phosphate + H+ + Phosphate | cytosol | - | WP_089881061.1 | -
1-octadec-7-enoyl-sn-glycerol 3-phosphate O-acyltransferase (n-C18:1) | 1-octadec-11-enoyl-sn-glycerol 3-phosphate + Cis-octadec-11-enoyl-[acyl-carrier protein] (n-C18:1) → Acyl carrier protein + 1,2-dioctadec-11-enoyl-sn-glycerol 3-phosphate | cytosol | 2.3.1.51 | - | -
CDP-diacylglycerol synthetase (n-C18:1) | CTP + H+ + 1,2-dioctadec-11-enoyl-sn-glycerol 3-phosphate → CDP-1,2-dioctadec-11-enoylglycerol + Diphosphate | cytosol | 2.7.7.41 | WP_089879570.1 | -
Phosphatidylglycerol synthase (n-C18:1) | CDP-1,2-dioctadec-11-enoylglycerol + Glycerol 3-phosphate → CMP + H+ + Phosphatidylglycerophosphate (dioctadec-11-enoyl, n-C18:1) | cytosol | 2.7.8.5 | WP_089877677.1 | -
Phosphatidylglycerol phosphate phosphatase (n-C18:1) | H2O + Phosphatidylglycerophosphate (dioctadec-11-enoyl, n-C18:1) → Phosphatidylglycerol (dioctadec-11-enoyl, n-C18:1) + Phosphate | cytosol | 3.1.3.27 | WP_089879283.1 | -
Acylphosphatase (C18:1) | H2O + Octadecanoyl-phosphate (n-C18:1) → 2 H+ + Octadecenoate (n-C18:1) + Phosphate | cytosol | - | WP_089883225.1 | -
2-acyl-glycerophospho-ethanolamine acyltransferase (n-C18:1) | 2-Acyl-sn-glycero-3-phosphoethanolamine (n-C18:1) + ATP + Octadecenoate (n-C18:1) → AMP + Phosphatidylethanolamine (dioctadec-11-enoyl, n-C18:1) + Diphosphate | cytosol | - | - | -
Aldose reductase (acetol) | Acetol + H+ + NADH → (R)-Propane-1,2-diol + NAD+ | cytosol | - | - | -
Lysophospholipase L2 (2-acylglycerophosphoethanolamine, n-C16:0) | 2-Acyl-sn-glycero-3-phosphoethanolamine (n-C16:0) + H2O → Sn-Glycero-3-phosphoethanolamine + H+ + Hexadecanoate (n-C16:0) | cytosol | 3.1.1.5 | WP_089886180.1 | -
Glycerophosphodiester phosphodiesterase (Glycerophosphoethanolamine) | Sn-Glycero-3-phosphoethanolamine + H2O → Ethanolamine + Glycerol 3-phosphate + H+ | cytosol | 3.1.4.46 | WP_089877744.1 | -
Glycerol-3-phosphate acyltransferase (C12:0) | Dodecanoyl-ACP (n-C12:0ACP) + Glycerol 3-phosphate → 1-dodecanoyl-sn-glycerol 3-phosphate + Acyl carrier protein | cytosol | 2.3.1.15 | WP_089883069.1 or (WP_089880186.1 and WP_089883069.1) | -
Glycerol-3-phosphate acyltransferase (C14:0) | Glycerol 3-phosphate + Myristoyl-ACP (n-C14:0ACP) → 1-tetradecanoyl-sn-glycerol 3-phosphate + Acyl carrier protein | cytosol | 2.3.1.15 | WP_089883069.1 or (WP_089880186.1 and WP_089883069.1) | -
Glycerol-3-phosphate acyltransferase (C14:1) | Glycerol 3-phosphate + Cis-tetradec-7-enoyl-[acyl-carrier protein] (n-C14:1) → 1-tetradec-7-enoyl-sn-glycerol 3-phosphate + Acyl carrier protein | cytosol | 2.3.1.15 | WP_089883069.1 or (WP_089880186.1 and WP_089883069.1) | -
Glycerol-3-phosphate acyltransferase (C16:0) | Glycerol 3-phosphate + Palmitoyl-ACP (n-C16:0ACP) → 1-hexadecanoyl-sn-glycerol 3-phosphate + Acyl carrier protein | cytosol | 2.3.1.15 | WP_089883069.1 or (WP_089880186.1 and WP_089883069.1) | -
Glycerol-3-phosphate acyltransferase (C16:1) | Glycerol 3-phosphate + Cis-hexadec-9-enoyl-[acyl-carrier protein] (n-C16:1) → 1-hexadec-9-enoyl-sn-glycerol 3-phosphate + Acyl carrier protein | cytosol | 2.3.1.15 | WP_089883069.1 or (WP_089880186.1 and WP_089883069.1) | -
Glycerol-3-phosphate acyltransferase (C18:0) | Glycerol 3-phosphate + Octadecanoyl-ACP (n-C18:0ACP) → 1-octadecanoyl-sn-glycerol 3-phosphate + Acyl carrier protein | cytosol | 2.3.1.15 | WP_089883069.1 or (WP_089880186.1 and WP_089883069.1) | -
Glycerol-3-phosphate acyltransferase (C18:1) | Glycerol 3-phosphate + Cis-octadec-11-enoyl-[acyl-carrier protein] (n-C18:1) → 1-octadec-11-enoyl-sn-glycerol 3-phosphate + Acyl carrier protein | cytosol | 2.3.1.15 | WP_089883069.1 or (WP_089880186.1 and WP_089883069.1) | -
Glycerol-3-phosphate dehydrogenase (NAD) | Glycerol 3-phosphate + NAD+ ⇌ Dihydroxyacetone phosphate + H+ + NADH | cytosol | 1.1.1.94 | WP_089877755.1 or WP_089878071.1 | -
Glycerol-3-phosphate dehydrogenase (NADP) | Dihydroxyacetone phosphate + H+ + NADPH → Glycerol 3-phosphate + NADP+ | cytosol | 1.1.1.94 | WP_089877758.1 | -
Lysophospholipase L2 (2-acylglycerophosphoethanolamine, n-C18:0) | 2-Acyl-sn-glycero-3-phosphoethanolamine (n-C18:0) + H2O → Sn-Glycero-3-phosphoethanolamine + H+ + Octadecanoate (n-C18:0) | cytosol | 3.1.1.5 | WP_089886180.1 | -
Phosphatidylglycerol phosphate phosphatase (periplasm, n-C14:0) | H2O + Phosphatidylglycerophosphate (didodecanoyl, n-C12:0) → Phosphatidylglycerol (didodecanoyl, n-C12:0) + Phosphate | periplasm | 3.1.3.27 | WP_089879283.1 | -
Cardiolipin synthase (periplasmic, n-C12:0) | 2 Phosphatidylglycerol (didodecanoyl, n-C12:0) ⇌ Cardiolipin (tetradodecanoyl, n-C12:0) + Glycerol | periplasm | - | WP_089879883.1 or WP_089880420.1 or WP_089880508.1 or WP_089883785.1 or WP_089886315.1 | -
Cardiolipin hydrolase (periplasm, n-C12:0) | Cardiolipin (tetradodecanoyl, n-C12:0) + H2O → H+ + 1,2-didodecanoyl-sn-glycerol 3-phosphate + Phosphatidylglycerol (didodecanoyl, n-C12:0) | periplasm | - | - | -
Phospholipase A2 (phosphatidate, n-C12:0) (periplasm) | H2O + 1,2-didodecanoyl-sn-glycerol 3-phosphate → 1-dodecanoyl-sn-glycerol 3-phosphate + Dodecanoate (n-C12:0) + H+ | periplasm | 3.1.1.4 | - | -
Lysophospholipase L1 (2-acylglycerophosphotidate, n-C12:0) (periplasm) | 1-dodecanoyl-sn-glycerol 3-phosphate + H2O → Dodecanoate (n-C12:0) + Glycerol 3-phosphate + H+ | periplasm | 3.1.1.5 | WP_089877969.1 | -
Cardiolipin synthase (periplasmic, n-C14:0) | 2 Phosphatidylglycerol (ditetradecanoyl, n-C14:0) ⇌ Cardiolipin (tetratetradecanoyl, n-C14:0) + Glycerol | periplasm | - | WP_089879883.1 or WP_089880420.1 or WP_089883785.1 or WP_089886315.1 | -
Cardiolipin hydrolase (periplasm, n-C14:0) | Cardiolipin (tetratetradecanoyl, n-C14:0) + H2O → H+ + 1,2-ditetradecanoyl-sn-glycerol 3-phosphate + Phosphatidylglycerol (ditetradecanoyl, n-C14:0) | periplasm | - | - | -
Phospholipase A2 (phosphatidate, n-C14:0) (periplasm) | H2O + 1,2-ditetradecanoyl-sn-glycerol 3-phosphate → 1-tetradecanoyl-sn-glycerol 3-phosphate + H+ + Tetradecanoate (n-C14:0) | periplasm | 3.1.1.4 | - | -
Lysophospholipase L1 (2-acylglycerophosphotidate, n-C14:0) (periplasm) | 1-tetradecanoyl-sn-glycerol 3-phosphate + H2O → Glycerol 3-phosphate + H+ + Tetradecanoate (n-C14:0) | periplasm | 3.1.1.5 | WP_089877969.1 | -
Cardiolipin synthase (periplasmic, n-C14:1) | 2 Phosphatidylglycerol (ditetradec-7-enoyl, n-C14:1) ⇌ Cardiolipin (tetratetradec-7-enoyl, n-C14:1) + Glycerol | periplasm | - | WP_089879883.1 or WP_089880420.1 or WP_089883785.1 or WP_089886315.1 | -
Cardiolipin hydrolase (periplasm, n-C14:1) | Cardiolipin (tetratetradec-7-enoyl, n-C14:1) + H2O → H+ + 1,2-ditetradec-7-enoyl-sn-glycerol 3-phosphate + Phosphatidylglycerol (ditetradec-7-enoyl, n-C14:1) | periplasm | - | - | -
Phospholipase A2 (phosphatidate, n-C14:1) (periplasm) | H2O + 1,2-ditetradec-7-enoyl-sn-glycerol 3-phosphate → 1-tetradec-7-enoyl-sn-glycerol 3-phosphate + H+ + Tetradecenoate (n-C14:1) | periplasm | 3.1.1.4 | - | -
Lysophospholipase L1 (2-acylglycerophosphotidate, n-C14:1) (periplasm) | 1-tetradec-7-enoyl-sn-glycerol 3-phosphate + H2O → Glycerol 3-phosphate + H+ + Tetradecenoate (n-C14:1) | periplasm | 3.1.1.5 | WP_089877969.1 | -
Cardiolipin synthase (periplasmic, n-C16:0) | 2 Phosphatidylglycerol (dihexadecanoyl, n-C16:0) ⇌ Cardiolipin (tetrahexadecanoyl, n-C16:0) + Glycerol | periplasm | - | WP_089879883.1 or WP_089880420.1 or WP_089880508.1 or WP_089883785.1 or WP_089886315.1 | -
Cardiolipin hydrolase (periplasm, n-C16:0) | Cardiolipin (tetrahexadecanoyl, n-C16:0) + H2O → H+ + 1,2-dihexadecanoyl-sn-glycerol 3-phosphate + Phosphatidylglycerol (dihexadecanoyl, n-C16:0) | periplasm | - | - | -
Phospholipase A2 (phosphatidate, n-C16:0) (periplasm) | H2O + 1,2-dihexadecanoyl-sn-glycerol 3-phosphate → 1-hexadecanoyl-sn-glycerol 3-phosphate + H+ + Hexadecanoate (n-C16:0) | periplasm | 3.1.1.4 | - | -
Lysophospholipase L1 (2-acylglycerophosphotidate, n-C16:0) (periplasm) | 1-hexadecanoyl-sn-glycerol 3-phosphate + H2O → Glycerol 3-phosphate + H+ + Hexadecanoate (n-C16:0) | periplasm | 3.1.1.5 | WP_089877969.1 | -
Cardiolipin synthase (periplasmic, n-C16:1) | 2 Phosphatidylglycerol (dihexadec-9-enoyl, n-C16:1) ⇌ Cardiolipin (tetrahexadec-9-enoyl, n-C16:1) + Glycerol | periplasm | - | WP_089879883.1 or WP_089880420.1 or WP_089880508.1 or WP_089883785.1 or WP_089886315.1 | -
Cardiolipin hydrolase (periplasm, n-C16:1) | Cardiolipin (tetrahexadec-9-enoyl, n-C16:1) + H2O → H+ + 1,2-dihexadec-9-enoyl-sn-glycerol 3-phosphate + Phosphatidylglycerol (dihexadec-9-enoyl, n-C16:1) | periplasm | - | - | -
Phospholipase A2 (phosphatidate, n-C16:1) (periplasm) | H2O + 1,2-dihexadec-9-enoyl-sn-glycerol 3-phosphate → 1-hexadec-9-enoyl-sn-glycerol 3-phosphate + H+ + Hexadecenoate (n-C16:1) | periplasm | - | - | -
Lysophospholipase L1 (2-acylglycerophosphotidate, n-C16:1) (periplasm) | 1-hexadec-9-enoyl-sn-glycerol 3-phosphate + H2O → Glycerol 3-phosphate + H+ + Hexadecenoate (n-C16:1) | periplasm | - | WP_089877969.1 | -
Cardiolipin synthase (periplasmic, n-C18:0) | 2 Phosphatidylglycerol (dioctadecanoyl, n-C18:0) ⇌ Cardiolipin (tetraoctadecanoyl, n-C18:0) + Glycerol | periplasm | - | WP_089879883.1 or WP_089880420.1 or WP_089880508.1 or WP_089883785.1 or WP_089886315.1 | -
Cardiolipin hydrolase (periplasm, n-C18:0) | Cardiolipin (tetraoctadecanoyl, n-C18:0) + H2O → H+ + 1,2-dioctadecanoyl-sn-glycerol 3-phosphate + Phosphatidylglycerol (dioctadecanoyl, n-C18:0) | periplasm | - | - | -
Phospholipase A2 (phosphatidate, n-C18:0) (periplasm) | H2O + 1,2-dioctadecanoyl-sn-glycerol 3-phosphate → 1-octadecanoyl-sn-glycerol 3-phosphate + H+ + Octadecanoate (n-C18:0) | periplasm | 3.1.1.4 | - | -
Lysophospholipase L1 (2-acylglycerophosphotidate, n-C18:0) (periplasm) | 1-octadecanoyl-sn-glycerol 3-phosphate + H2O → Glycerol 3-phosphate + H+ + Octadecanoate (n-C18:0) | periplasm | 3.1.1.5 | WP_089877969.1 | -
Cardiolipin synthase (periplasmic, n-C18:1) | 2 Phosphatidylglycerol (dioctadec-11-enoyl, n-C18:1) ⇌ Cardiolipin (tetraoctadec-11-enoyl, n-C18:1) + Glycerol | periplasm | - | WP_089879883.1 or WP_089880420.1 or WP_089880508.1 or WP_089883785.1 or WP_089886315.1 | -
Cardiolipin hydrolase (periplasm, n-C18:1) | Cardiolipin (tetraoctadec-11-enoyl, n-C18:1) + H2O → H+ + 1,2-dioctadec-11-enoyl-sn-glycerol 3-phosphate + Phosphatidylglycerol (dioctadec-11-enoyl, n-C18:1) | periplasm | - | - | -
Phospholipase A2 (phosphatidate, n-C18:1) (periplasm) | H2O + 1,2-dioctadec-11-enoyl-sn-glycerol 3-phosphate → 1-octadec-11-enoyl-sn-glycerol 3-phosphate + H+ + Octadecenoate (n-C18:1) | periplasm | - | - | -
Lysophospholipase L1 (2-acylglycerophosphotidate, n-C18:1) (periplasm) | 1-octadec-11-enoyl-sn-glycerol 3-phosphate + H2O → Glycerol 3-phosphate + H+ + Octadecenoate (n-C18:1) | periplasm | - | WP_089877969.1 | -
Phosphatidylglycerol phosphate phosphatase (periplasm, n-C14:0) | H2O + Phosphatidylglycerophosphate (ditetradecanoyl, n-C14:0) → Phosphatidylglycerol (ditetradecanoyl, n-C14:0) + Phosphate | periplasm | - | - | -
Phosphatidylglycerol phosphate phosphatase (periplasm, n-C14:1) | H2O + Phosphatidylglycerophosphate (ditetradec-7-enoyl, n-C14:1) → Phosphatidylglycerol (ditetradec-7-enoyl, n-C14:1) + Phosphate | periplasm | - | - | -
Phosphatidylglycerol phosphate phosphatase (periplasm, n-C16:0) | H2O + Phosphatidylglycerophosphate (dihexadecanoyl, n-C16:0) → Phosphatidylglycerol (dihexadecanoyl, n-C16:0) + Phosphate | periplasm | 3.1.3.27 | WP_089879283.1 | -
Phosphatidylglycerol phosphate phosphatase (periplasm, n-C16:1) | H2O + Phosphatidylglycerophosphate (dihexadec-9-enoyl, n-C16:1) → Phosphatidylglycerol (dihexadec-9-enoyl, n-C16:1) + Phosphate | periplasm | 3.1.3.27 | WP_089879283.1 | -
Phosphatidylglycerol phosphate phosphatase (periplasm, n-C18:0) | H2O + Phosphatidylglycerophosphate (dioctadecanoyl, n-C18:0) → Phosphatidylglycerol (dioctadecanoyl, n-C18:0) + Phosphate | periplasm | 3.1.3.27 | WP_089879283.1 | -
Phosphatidylglycerol phosphate phosphatase (periplasm, n-C18:1) | H2O + Phosphatidylglycerophosphate (dioctadec-11-enoyl, n-C18:1) → Phosphatidylglycerol (dioctadec-11-enoyl, n-C18:1) + Phosphate | periplasm | 3.1.3.27 | WP_089879283.1 | -
Phospholipase A1 (phosphatidylethanolamine, n-C12:0) (periplasm) | H2O + Phosphatidylethanolamine (didodecanoyl, n-C12:0) → 2-Acyl-sn-glycero-3-phosphoethanolamine (n-C12:0) + Dodecanoate (n-C12:0) + H+ | periplasm | - | - | -
Phospholipase A1 (phosphatidylethanolamine, n-C14:0) (periplasm) | H2O + Phosphatidylethanolamine (ditetradecanoyl, n-C14:0) → 2-Acyl-sn-glycero-3-phosphoethanolamine (n-C14:0) + H+ + Tetradecanoate (n-C14:0) | periplasm | - | - | -
Phospholipase A1 (phosphatidylethanolamine, n-C14:1) (periplasm) | H2O + Phosphatidylethanolamine (ditetradec-7-enoyl, n-C14:1) → 2-Acyl-sn-glycero-3-phosphoethanolamine (n-C14:1) + H+ + Tetradecenoate (n-C14:1) | periplasm | - | - | -
Phospholipase A1 (phosphatidylethanolamine, n-C16:0) (periplasm) | H2O + Phosphatidylethanolamine (dihexadecanoyl, n-C16:0) → 2-Acyl-sn-glycero-3-phosphoethanolamine (n-C16:0) + H+ + Hexadecanoate (n-C16:0) | periplasm | 3.1.1.32 | - | -
Phospholipase A1 (phosphatidylethanolamine, n-C16:1) (periplasm) | H2O + Phosphatidylethanolamine (dihexadec-9enoyl, n-C16:1) → 2-Acyl-sn-glycero-3-phosphoethanolamine (n-C16:1) + H+ + Hexadecenoate (n-C16:1) | periplasm | - | - | -
Phospholipase A1 (phosphatidylethanolamine, n-C18:0) (periplasm) | H2O + Phosphatidylethanolamine (dioctadecanoyl, n-C18:0) → 2-Acyl-sn-glycero-3-phosphoethanolamine (n-C18:0) + H+ + Octadecanoate (n-C18:0) | periplasm | 3.1.1.32 | - | -
Phospholipase A1 (phosphatidylethanolamine, n-C18:1) (periplasm) | H2O + Phosphatidylethanolamine (dioctadec-11-enoyl, n-C18:1) → 2-Acyl-sn-glycero-3-phosphoethanolamine (n-C18:1) + H+ + Octadecenoate (n-C18:1) | periplasm | - | - | -
Sulfite reductase | 5 H+ + 3 NADH + Sulfite → 3 H2O + Hydrogen sulfide + 3 NAD+ | cytosol | - | - | -

Genes: WP_089883798.1, WP_089880186.1, WP_089883255.1, WP_089881061.1, WP_089883225.1, WP_089879883.1, WP_089880420.1, WP_089880508.1, WP_089883785.1, WP_089886315.1, WP_089879570.1, WP_089883069.1, WP_089877755.1, WP_089878071.1, WP_089877758.1, WP_089877744.1, WP_089877969.1, WP_089886180.1, WP_089879283.1, WP_089877677.1, WP_089879929.1, WP_089879926.1